Pathway: Retinol metabolism - Achromobacter ruhlandii SCCH3:ACH 33-1365
KEGG pathway aruh00830
Organism: Achromobacter ruhlandii SCCH3:ACH 33-1365
Projected from a reference pathway through KEGG orthologs, so not all of it need apply to this organism.
Only part of this genome's gene assignments is listed here.
Class: Metabolism > Metabolism of cofactors and vitamins

[Reactions]
Retinol <=> Retinal. Retinol + NAD+ <=> Retinal + NADH + H+ (R02124, EC 1.1.1.1). Catalysed by S-(hydroxymethyl)glutathione dehydrogenase / alcohol dehydrogenase: AruCF_5422.
